D-glucarate degradation in Mesorhizobium tianshanense

Class: Carbohydrate acid metabolism. Proteins placed by automatic annotation (unreviewed entries).

Sub-pathway: 2,5-dioxopentanoate from D-glucarate
Step 2 of 2: 5-dehydro-4-deoxyglucarate dehydratase (EC 4.2.1.41). Genes: IQ26_00852 (A0A562PBZ6)
  5-dehydro-4-deoxy-D-glucarate + H(+) = 2,5-dioxopentanoate + CO2 + H2O [RHEA:24608]
